One subsystem of KBase model GCF_000213215.1, a genome-scale metabolic model of Acidianus hospitalis W1: 15 reactions and 5 genes.
The model file names no subsystems; reactions are grouped by the subsystem or pathway that their identifiers have in BiGG, VMH, KEGG or MetaCyc, so a group may be only a fragment of its pathway.

reaction | equation | compartment | EC | gene rule | PMID
biotin-carboxyl-carrier-protein:carbon-dioxide ligase (ADP-forming) | ATP + H2CO3 + Holo-[carboxylase] <=> ADP + Phosphate + H+ + Carboxybiotin-carboxyl-carrier protein | cytosol | 6.3.4.14 | AHOS_RS10970 | -
(3R)-3-Hydroxypalmitoyl-[acyl-carrier-protein]:NADP+ oxidoreductase | NADP + R-3-hydroxypalmitoyl-acyl-carrierprotein- <=> NADPH + 3-oxohexadecanoyl-acp | cytosol | 1.1.1.100, 2.3.1.85, 2.3.1.86 | AHOS_RS07380 and AHOS_RS00695 and AHOS_RS02515 | -
(3R)-3-Hydroxydodecanoyl-[acyl-carrier-protein]:NADP+ oxidoreductase | NADP + D-3-Hydroxydodecanoyl-[acp] <=> NADPH + 3-oxododecanoyl-acp | cytosol | 1.1.1.100, 2.3.1.85, 2.3.1.86 | AHOS_RS07380 and AHOS_RS00695 and AHOS_RS02515 | -
(3R)-3-Hydroxydecanoyl-[acyl-carrier-protein]:NADP+ oxidoreductase | NADP + (R)-3-Hydroxydecanoyl-[acyl-carrier protein] <=> NADPH + H+ + 3-oxodecanoyl-acp | cytosol | 1.1.1.100, 2.3.1.85, 2.3.1.86 | AHOS_RS07380 and AHOS_RS00695 and AHOS_RS02515 | -
(3R)-3-Hydroxyhexanoyl-[acyl-carrier-protein]:NADP+ oxidoreductase | NADP + D-3-Hydroxyhexanoyl-[acp] <=> NADPH + 3-Oxohexanoyl-[acp] | cytosol | 1.1.1.100, 2.3.1.85, 2.3.1.86 | AHOS_RS07380 and AHOS_RS00695 and AHOS_RS02515 | -
fatty-acid--CoA ligase (hexadecenoate), peroxisomal | ATP + CoA + hexadecenoate <=> PPi + AMP + Hexadecenoyl-CoA | cytosol | - | AHOS_RS06550 | -
(3R)-3-Hydroxybutanoyl-[acyl-carrier protein]:NADP+ oxidoreductase | NADP + (R)-3-Hydroxybutanoyl-[acyl-carrier protein] <=> NADPH + Acetoacetyl-ACP | cytosol | 1.1.1.100, 2.3.1.85, 2.3.1.86 | AHOS_RS07380 and AHOS_RS00695 and AHOS_RS02515 | -
FabH | CoA + CO2 + Acetoacetyl-ACP => Acetyl-CoA + Malonyl-acyl-carrierprotein- | cytosol | 2.3.1.180 | - | -
Palmitate:CoA ligase (AMP-forming) | ATP + CoA + Palmitate => PPi + AMP + H+ + Palmitoyl-CoA | cytosol | 6.2.1.3 | AHOS_RS06550 | -
(3R)-3-Hydroxytetradecanoyl-[acyl-carrier-protein]:NADP+ oxidoreductase | NADP + HMA <=> NADPH + 3-oxotetradecanoyl-acp | cytosol | 1.1.1.100, 2.3.1.85, 2.3.1.86 | AHOS_RS07380 and AHOS_RS00695 and AHOS_RS02515 | -
(3R)-3-Hydroxyoctanoyl-[acyl-carrier-protein]:NADP+ oxidoreductase | NADP + (R)-3-Hydroxyoctanoyl-[acyl-carrier protein] <=> NADPH + H+ + 3-oxooctanoyl-acp | cytosol | 1.1.1.100, 2.3.1.85, 2.3.1.86 | AHOS_RS07380 and AHOS_RS00695 and AHOS_RS02515 | -
fatty-acyl-ACP synthase (n-C14:1ACP), mitochondrial | 3 H2O + 3 NADP + CO2 + ACP + Tetradecenoyl-ACP => 3 NADPH + O2 + 2 H+ + Dodecanoyl-ACP + Malonyl-acyl-carrierprotein- | cytosol | - | - | -
fatty-acyl-ACP synthase (n-C16:1ACP), mitochondrial | 3 H2O + 3 NADP + CO2 + ACP + Hexadecenoyl-ACP => 3 NADPH + O2 + 2 H+ + Myristoyl-ACP + Malonyl-acyl-carrierprotein- | cytosol | - | - | -
fatty-acid--CoA ligase (tetradecenoate), peroxisomal | PPi + AMP + Tetradecenoyl-CoA => ATP + CoA + tetradecenoate | cytosol | - | - | -
fatty-acyl-ACP hydrolase | ocdca + ACP => H2O + Octadecanoyl-ACP | cytosol | 3.1.2.14 | - | -

Subsystem: Fatty acid biosynthesis